L-lysine degradation via saccharopine pathway in Oryza nivara

Class: Amino-acid degradation. Proteins placed by automatic annotation (unreviewed entries).

Sub-pathway: glutaryl-CoA from L-lysine
Step 6 of 6: dihydrolipoyllysine-residue succinyltransferase (EC 2.3.1.61). Genes: ONIVA04G08730 (A0A0E0H008)
  N(6)-[(R)-dihydrolipoyl]-L-lysyl-[protein] + succinyl-CoA = N(6)-[(R)-S(8)-succinyldihydrolipoyl]-L-lysyl-[protein] + CoA [RHEA:15213]

Not placed at a step:
Other members. Genes: ONIVA01G18810 (A0A0E0FLX8)
